Organism: Glarea lozoyensis 74030. Proteins placed by automatic annotation (unreviewed entries).

Other members. Genes: M7I_5241 (H0ERC2)

Pathway: L-alanine degradation via transaminase pathway (amino-acid degradation) in Glarea lozoyensis 74030.
